FAD biosynthesis in Roseovarius atlanticus

Class: Cofactor biosynthesis. Proteins placed by automatic annotation (unreviewed entries).

Sub-pathway: FAD from FMN
Step 1 of 1: FAD synthase (EC 2.7.7.2); riboflavin kinase (EC 2.7.1.26). Genes: XM53_07655 (A0A0T5NWN0)
  FMN + ATP + H(+) = FAD + diphosphate [RHEA:17237]
  riboflavin + ATP = FMN + ADP + H(+) [RHEA:14357]
